Organism: Brassica napus
Source: MapMan bin assignment (PLAZA 5.0)

Genes assigned to this bin (2):
- A03p32390
- C03p39450

MapMan bin: Cell wall organisation > cell wall proteins > hydroxyproline-rich glycoprotein activities > extensin activities > extensin glycosylation > extensin serine O-alpha-galactosyltransferase
Identifier: 21.4.1.3.3.1
Parent bin: Cell wall organisation > cell wall proteins > hydroxyproline-rich glycoprotein activities > extensin activities > extensin glycosylation
